Ribosome 30S subunit in Roseibacterium elongatum DSM 19469 DFL-43

Genome GCF_000590925.1 (Alphaproteobacteria); 21 of 21 orthologous groups present.

- RpsA, Ribosomal protein S1 (COG0539): ROSELON_RS07780 (WP_025311852.1, 560 aa)
- RpsB, Ribosomal protein S2 (COG0052): ROSELON_RS13690 (WP_038651670.1, 267 aa)
- RpsC, Ribosomal protein S3 (COG0092): ROSELON_RS07350 (WP_025311774.1, 234 aa)
- RpsD, Ribosomal protein S4 or related protein (COG0522): ROSELON_RS08700 (WP_025312024.1, 206 aa)
- RpsE, Ribosomal protein S5 (COG0098): ROSELON_RS07415 (WP_025311785.1, 193 aa)
- RpsF, Ribosomal protein S6 (COG0360): ROSELON_RS11210 (WP_025312485.1, 117 aa)
- RpsG, Ribosomal protein S7 (COG0049): ROSELON_RS07300 (WP_025311765.1, 156 aa)
- RpsH, Ribosomal protein S8 (COG0096): ROSELON_RS07400 (WP_025311782.1, 130 aa)
- RpsI, Ribosomal protein S9 (COG0103): ROSELON_RS12760 (WP_025312744.1, 165 aa)
- RpsJ, Ribosomal protein S10 (COG0051): ROSELON_RS07315 (WP_025311767.1, 102 aa)
- RpsK, Ribosomal protein S11 (COG0100): ROSELON_RS07445 (WP_025311791.1, 129 aa)
- RpsL, Ribosomal protein S12 (COG0048): ROSELON_RS07295 (WP_025311764.1, 123 aa)
- RpsM, Ribosomal protein S13 (COG0099): ROSELON_RS07440 (WP_025311790.1, 122 aa)
- RpsN, Ribosomal protein S14 (COG0199): ROSELON_RS07395 (WP_025311781.1, 101 aa)
- RpsO, Ribosomal protein S15P/S13E (COG0184): ROSELON_RS03780 (WP_025311103.1, 89 aa)
- RpsP, Ribosomal protein S16 (COG0228): ROSELON_RS07825 (WP_025311860.1, 123 aa)
- RpsQ, Ribosomal protein S17 (COG0186): ROSELON_RS07375 (WP_038650285.1, 77 aa)
- RpsR, Ribosomal protein S18 (COG0238): ROSELON_RS11205 (WP_025312484.1, 75 aa)
- RpsS, Ribosomal protein S19 (COG0185): ROSELON_RS07340 (WP_025311772.1, 92 aa)
- RpsT, Ribosomal protein S20 (COG0268): ROSELON_RS06095 (WP_025311540.1, 88 aa)
- RpsU, Ribosomal protein S21 (COG0828): ROSELON_RS03165 (WP_025310998.1, 68 aa)
